Organism: Zea mays
Source: MaizeCyc Gramene table (computationally predicted pathway/genome database)
The source copy stores no step order; order and directions below are inferred from shared metabolites.

Reactions in order:
1. L-serine <=> D-serine (EC 5.1.1.10, 5.1.1.18)
   enzyme: Serine racemase, encoded by GBWI-78066, GBWI-76649
2. D-serine => pyruvate + ammonium (EC 4.3.1.18)
   enzyme: D-serine ammonia-lyase, encoded by GBWI-64801, GBWI-74201, GBWI-73240, GBWI-55475, GBWI-87250, GBWI-63080, GBWI-56761, GBWI-81037, GBWI-57406, GBWI-84533, GBWI-75843, GBWI-84275, GBWI-59086, GBWI-70859
   enzyme: Serine racemase, encoded by GBWI-78066, GBWI-76649

Genes (16): GBWI-78066, GBWI-76649, GBWI-64801, GBWI-74201, GBWI-73240, GBWI-55475, GBWI-87250, GBWI-63080, GBWI-56761, GBWI-81037, GBWI-57406, GBWI-84533, GBWI-75843, GBWI-84275, GBWI-59086, GBWI-70859

This is the pathway serine racemization

Identifier: PWY-6196
Synonyms: serine racemization; D serine biosynthesis
Pathway class: D-Amino Acid Degradation; Other Amino Acid Biosynthesis
Linked pathways: L-serine -> serine biosynthesis
Evidence in the reference record: experimental
References: PMID 19249065

Summary (from the reference record of this pathway):
D-Amino acids are synthesized by amino acid racemases that catalyze the racemization of L- and D-amino acids, and a number of the enzymes such as alanine, aspartate, glutamate, serine, and phenylalanine racemase have been isolated and their genes cloned from microorganisms. Serine racemase is a unique enzyme discovered in eukaryotes, which requires pyridoxal 5-phosphate (PLP) as a coenzyme [PMID 19249065]. In plants, a number of D-amino acids such as D-alanine, D-aspartate, and D-glutamate were detected in pea seedlings barley grain, blossoms of hops and tobacco leaves.
